A KEGG organism pathway
Organism: Halobaculum roseum (Prokaryotes > Archaea > Methanobacteriota > Halobaculum)
Projected from a reference pathway through KEGG orthologs, so not all of it need apply to this organism.

Reactions
  Starch => D-Glucose 1-phosphate. Starch + Orthophosphate <=> Amylose + D-Glucose 1-phosphate (R02111, EC 2.4.1.1). Catalysed by 4-alpha-glucanotransferase: malQ (K6T36_03035).
  D-Glucose 1-phosphate <=> D-Glucose 6-phosphate (R08639, EC 5.4.2.2). Catalysed by phosphomannomutase / phosphoglucomutase: glmM (K6T36_09030).
  D-Glucose => D-Glucose 6-phosphate. ATP + D-Glucose <=> ADP + D-Glucose 6-phosphate (R00299, EC 2.7.1.2). Catalysed by glucokinase: K6T36_12280.
  D-Glucose 6-phosphate <=> D-Fructose 6-phosphate (R00771, EC 5.3.1.9). Catalysed by glucose-6-phosphate isomerase: K6T36_07355.
  Starch <=> Dextrin + Maltose (R02112, EC 3.2.1.1). Catalysed by maltose alpha-D-glucosyltransferase / alpha-amylase: K6T36_12600.
  Maltose <=> alpha,alpha-Trehalose (R01557, EC 5.4.99.16). Catalysed by maltose alpha-D-glucosyltransferase / alpha-amylase: K6T36_12600.
  Maltose => D-Glucose + Amylose. Amylose + n D-Glucose <=> n Maltose (R05196, EC 2.4.1.25). Catalysed by 4-alpha-glucanotransferase: malQ.
  Maltodextrin => Maltose. Maltodextrin + H2O <=> Maltose (R11262, EC 3.2.1.1). Catalysed by maltose alpha-D-glucosyltransferase / alpha-amylase: K6T36_12600.
  Sucrose => D-Glucose + D-Fructose. Sucrose + H2O <=> D-Fructose + D-Glucose (R00801, EC 3.2.1.26). Catalysed by beta-fructofuranosidase: K6T36_07515.
  D-Fructose => D-Fructose 6-phosphate. ATP + D-Fructose <=> ADP + D-Fructose 6-phosphate (R00760, EC 2.7.1.4). Catalysed by fructokinase: K6T36_05605.
  Sucrose 6-phosphate => D-Fructose + D-Glucose 6-phosphate. Sucrose 6-phosphate + H2O <=> D-Fructose + D-Glucose 6-phosphate (R03921, EC 3.2.1.26). Catalysed by beta-fructofuranosidase: K6T36_07515.
  Sucrose => Levan + D-Glucose. D-Glucose + Levan <=> Sucrose + Levan (R05140, EC 2.4.1.10). Catalysed by levansucrase: K6T36_07520.

Name of this pathway: Starch and sucrose metabolism - Halobaculum roseum
KEGG pathway hre00500
Class: Metabolism > Carbohydrate metabolism
